A KEGG organism pathway
Organism: Neoasaia chiangmaiensis (Prokaryotes > Bacteria > Alphaproteobacteria > Neoasaia)
Projected from a reference pathway through KEGG orthologs, so not all of it need apply to this organism.

Interactions and regulation (reference wiring, genes placed by orthology)
A0U93_06685 [MMAB] activates Cob(II)alamin by binding.

Genes
A0U93_06685: cob(I)yrinic acid a c-diamide adenosyltransferase [K00798; EC 2.5.1.17]
A0U93_05585: methionine synthase [K00548; EC 2.1.1.13]

This pathway is Cobalamin transport and metabolism - Neoasaia chiangmaiensis.
KEGG pathway nch04980
Class: Organismal Systems > Digestive system
